L-lysine biosynthesis via DAP pathway in Urechidicola croceus

Class: Amino-acid biosynthesis. Proteins placed by automatic annotation (unreviewed entries).

Sub-pathway: (S)-tetrahydrodipicolinate from L-aspartate
Step 1 of 4: aspartate kinase (EC 2.7.2.4). Genes: LPB138_09925 (A0A1D8P8R5), LPB138_11970 (A0A1D8P9V8)
  L-aspartate + ATP = 4-phospho-L-aspartate + ADP [RHEA:23776]
Step 1 of 4: aspartate kinase (EC 2.7.2.4); homoserine dehydrogenase (EC 1.1.1.3). Genes: LPB138_03725 (A0A1D8P5L6)
  L-aspartate + ATP = 4-phospho-L-aspartate + ADP [RHEA:23776]
  L-homoserine + NAD(+) = L-aspartate 4-semialdehyde + NADH + H(+) [RHEA:15757]
  L-homoserine + NADP(+) = L-aspartate 4-semialdehyde + NADPH + H(+) [RHEA:15761]
Step 2 of 4: aspartate-semialdehyde dehydrogenase (EC 1.2.1.11). Genes: asd (LPB138_10465, A0A1D8P928)
  L-aspartate 4-semialdehyde + phosphate + NADP(+) = 4-phospho-L-aspartate + NADPH + H(+) [RHEA:24284]
Step 3 of 4: 4-hydroxy-tetrahydrodipicolinate synthase (EC 4.3.3.7). Genes: dapA (LPB138_00125, A0A1D8P3M2)
  L-aspartate 4-semialdehyde + pyruvate = (2S,4S)-4-hydroxy-2,3,4,5-tetrahydrodipicolinate + H2O + H(+) [RHEA:34171]
Step 4 of 4: 4-hydroxy-tetrahydrodipicolinate reductase (EC 1.17.1.8). Genes: dapB (LPB138_05795, A0A1D8P6Q0)
  (S)-2,3,4,5-tetrahydrodipicolinate + NAD(+) + H2O = (2S,4S)-4-hydroxy-2,3,4,5-tetrahydrodipicolinate + NADH + H(+) [RHEA:35323]
  (S)-2,3,4,5-tetrahydrodipicolinate + NADP(+) + H2O = (2S,4S)-4-hydroxy-2,3,4,5-tetrahydrodipicolinate + NADPH + H(+) [RHEA:35331]

Sub-pathway: DL-2,6-diaminopimelate from LL-2,6-diaminopimelate
Step 1 of 1: diaminopimelate epimerase (EC 5.1.1.7). Genes: dapF (LPB138_00035, A0A1D8P3K2)
  (2S,6S)-2,6-diaminopimelate = meso-2,6-diaminopimelate [RHEA:15393]

Sub-pathway: L-lysine from DL-2,6-diaminopimelate
Step 1 of 1: diaminopimelate decarboxylase (EC 4.1.1.20). Genes: lysA (LPB138_03720, A0A1D8P5J9)
  meso-2,6-diaminopimelate + H(+) = L-lysine + CO2 [RHEA:15101]
